Clusters of the STRING functional association network
Organism: Chloroflexus aurantiacus J-10-fl

Membrane assembly, and Xylanase activity: Caur_0537, Caur_2353, Caur_2618, Caur_2916, Caur_3768
Mixed, incl. Laminin G domain, and Phosphopantetheine: Caur_3770, Caur_3771, Caur_3772, Caur_3774, Caur_3775, Caur_3776, Caur_3778, Caur_3779, Caur_3780, Caur_3781, Caur_3782, Caur_3783, Caur_3784, Caur_3785
Laminin G domain, and Phosphopantetheine: Caur_3770, Caur_3771, Caur_3772, Caur_3774, Caur_3775
Mixed, incl. Methyltransferase, class B, and Glycosyl transferases group 1: Caur_3779, Caur_3780, Caur_3781, Caur_3782, Caur_3783, Caur_3784, Caur_3785
Mixed, incl. Lactose permease-like, and Thiamine pyrophosphate enzyme: Caur_2082, Caur_2083, Caur_2084, Caur_2085, Caur_2086
Efflux transmembrane transporter activity, and DNA-binding HTH domain, TetR-type: Caur_2711, Caur_2712, Caur_2713, Caur_2714, Caur_2715
Response to virus, and CRISPR-associated RAMP Csx10: cas2-1, cas1, Caur_0556, Caur_0557, Caur_0558, Caur_0559, Caur_0560, Caur_0561, Caur_0562, Caur_0563, Caur_2270, Caur_2271, Caur_2272, Caur_2273, Caur_2274, Caur_2275, Caur_2276, Caur_2277, Caur_2291, Caur_2292, Caur_2293, Caur_2294, Caur_2295, Caur_2296, Caur_2297, Caur_2298, Caur_2299, Caur_2300, Caur_2301, Caur_2302, Caur_2946, Caur_2947, Caur_2948, Caur_2949, Caur_2950, cas1-2, cas2-2, Caur_2953, Caur_3384, cas1-3, cas2-3
Response to virus, and CRISPR-associated RAMP Csx10: cas2-1, cas1, Caur_0556, Caur_0557, Caur_0558, Caur_0559, Caur_0560, Caur_0561, Caur_0562, Caur_0563, Caur_2270, Caur_2271, Caur_2272, Caur_2273, Caur_2274, Caur_2275, Caur_2276, Caur_2277, Caur_2946, Caur_2947, Caur_2948, Caur_2949, Caur_2950, cas1-2, cas2-2, Caur_2953, Caur_3384, cas1-3, cas2-3
Response to virus: cas2-1, cas1, Caur_0556, Caur_0557, Caur_0558, Caur_0559, Caur_0560, Caur_0561, Caur_0562, Caur_0563, Caur_2946, Caur_2947, Caur_2948, Caur_2949, Caur_2950, cas1-2, cas2-2, Caur_2953, Caur_3384, cas1-3, cas2-3
Antiviral defense, and CRISPR-associated endoribonuclease Cas6: cas2-1, cas1, Caur_0556, Caur_2946, Caur_2947, Caur_2948, Caur_2949, Caur_2950, cas1-2, cas2-2, Caur_2953, Caur_3384, cas1-3, cas2-3
Mixed, incl. CRISPR-associated Cas3-type HD domain, and CRISPR-associated protein Cas7/Cst2/DevR: Caur_2946, Caur_2947, Caur_2948, Caur_2949, Caur_2950
Maintenance of DNA repeat elements, and DNA/RNA polymerase superfamily: cas2-1, cas1, Caur_0556, Caur_3384, cas1-3, cas2-3
RAMP superfamily, and Response to virus: Caur_0559, Caur_0560, Caur_0561, Caur_0562, Caur_0563
RAMP superfamily, and CRISPR-associated RAMP Csx10: Caur_2272, Caur_2273, Caur_2274, Caur_2275, Caur_2277
Mostly uncharacterized, incl. CRISPR-associated protein Cas4, and De novo CTP biosynthetic process: tsf, pyrH, frr, Caur_3569, Caur_3570, Caur_3571, Caur_3572, Caur_3573, Caur_3574, Caur_3575, Caur_3576, Caur_3577, Caur_3578
Mixed, incl. RAMP superfamily, and CRISPR-associated RAMP Csx10: Caur_2291, Caur_2292, Caur_2293, Caur_2294, Caur_2295, Caur_2296, Caur_2297, Caur_2298, Caur_2299, Caur_2300, Caur_2301, Caur_2302
RAMP superfamily, and CRISPR-associated RAMP Csx10: Caur_2291, Caur_2293, Caur_2295, Caur_2296, Caur_2298
Mixed, incl. De novo CTP biosynthetic process, and Cytoplasmic translation: tsf, pyrH, frr, Caur_3569, Caur_3570
Nucleotidyltransferase domain, and Probable ribonuclease HepT: Caur_1574, Caur_1575, Caur_1898, Caur_1899, Caur_2098, Caur_2099, Caur_2100, Caur_2101, Caur_2102, Caur_2868, Caur_2869, Caur_3076, Caur_3077, Caur_3223, Caur_3224, Caur_3225, Caur_3226, Caur_3232, Caur_3233, Caur_3495, Caur_3509, Caur_3510
Nucleotidyltransferase domain, and Probable ribonuclease HepT: Caur_1574, Caur_1575, Caur_1898, Caur_1899, Caur_2098, Caur_2099, Caur_2100, Caur_2101, Caur_2102, Caur_2868, Caur_2869, Caur_3076, Caur_3077, Caur_3495, Caur_3509, Caur_3510
Polymerase beta, nucleotidyltransferase, and Probable ribonuclease HepT: Caur_1574, Caur_1575, Caur_2868, Caur_2869, Caur_3076, Caur_3077, Caur_3510
Polymerase, nucleotidyl transferase domain, and Ribonuclease HepT-like: Caur_2098, Caur_2099, Caur_2101, Caur_3495, Caur_3509
Mixed, incl. DNA alkylation, and NurA domain: Caur_0075, Caur_0321, Caur_0322, Caur_0544, Caur_0653, Caur_0654, Caur_0655, Caur_0657, Caur_0658, Caur_0659, Caur_0719, Caur_0721, Caur_0722, Caur_0723, Caur_0864, Caur_1063, Caur_1151, Caur_1242, Caur_1721, Caur_2524, Caur_2525, Caur_2526, Caur_2527, Caur_3352, Caur_3450, Caur_3451, Caur_3453, Caur_3639
DNA alkylation, and NurA domain: Caur_0075, Caur_0321, Caur_0322, Caur_0719, Caur_0721, Caur_0722, Caur_0723, Caur_0864, Caur_1151, Caur_1242, Caur_1721, Caur_2526, Caur_3352, Caur_3450, Caur_3451, Caur_3453, Caur_3639
DNA alkylation: Caur_0075, Caur_0321, Caur_0322, Caur_0721, Caur_0864, Caur_1151, Caur_1242, Caur_1721, Caur_2526, Caur_3352, Caur_3639
Site-specific DNA-methyltransferase (adenine-specific) activity: Caur_0075, Caur_0721, Caur_1151, Caur_2526, Caur_3352
Mixed, incl. Esterase-like, and HNH nucleases: Caur_0653, Caur_0654, Caur_0655, Caur_0657, Caur_0658, Caur_0659
Mixed, incl. Thiamine metabolism, and 6-pyruvoyl tetrahydropterin synthase: Caur_0151, Caur_0152, Caur_0154, Caur_0155, Caur_0156, Caur_0158, Caur_0159, Caur_0160, Caur_0161, Caur_0373, thiE, thiM, Caur_0797, rsgA, Caur_2536, Caur_2640, folE, Caur_3073, Caur_3074, Caur_3075
Mixed, incl. Folate biosynthesis, and Putative adhesin: Caur_0151, Caur_0152, Caur_0154, Caur_0155, Caur_0156, Caur_0158, Caur_0159, Caur_0160, Caur_0161, Caur_2536, Caur_2640, folE
Mixed, incl. Thiopurine S-methyltransferase (TPMT), and GTP cyclohydrolase I, C-terminal/NADPH-dependent 7-cyano-7-deazaguanine reductase: Caur_0154, Caur_0155, Caur_0156, Caur_0158, Caur_0160
Thiamine metabolism: Caur_0373, thiE, thiM, Caur_0797, rsgA, Caur_3075
Mixed, incl. CRISPR-associated protein Cas4, and Peptidase M50: Caur_3574, Caur_3575, Caur_3576, Caur_3577, Caur_3578
Mostly uncharacterized, incl. Protein of unknown function DUF2442, and Protein of unknown function DUF4160: Caur_2252, Caur_2253, Caur_2254, Caur_2256, Caur_2257, Caur_2258, Caur_2259, Caur_2465, Caur_2466, Caur_3324, Caur_3325, Caur_3326, Caur_3706, Caur_3707, Caur_3708, Caur_3709, Caur_3710, Caur_3711, Caur_3717, Caur_3718, Caur_3719, Caur_3720
Mixed, incl. Protein of unknown function DUF2442, and Protein of unknown function DUF4160: Caur_2465, Caur_2466, Caur_3706, Caur_3707, Caur_3708, Caur_3709, Caur_3710, Caur_3711, Caur_3717, Caur_3718, Caur_3719, Caur_3720
Mixed, incl. Protein of unknown function DUF2442, and Protein of unknown function DUF4160: Caur_3706, Caur_3707, Caur_3708, Caur_3709, Caur_3710, Caur_3711
Mixed, incl. Cyclic-di-AMP receptor, and VapC-like Sll0205 protein, PIN domain: Caur_2252, Caur_2253, Caur_2254, Caur_2256, Caur_2257, Caur_2258, Caur_2259
Mostly uncharacterized, incl. Peptidase S8/S53 domain, and Pectin lyase fold/virulence factor: Caur_0080, Caur_0267, Caur_0269, Caur_0294, Caur_0296, Caur_0297, Caur_0298, Caur_0299, Caur_0300, Caur_0369, Caur_0648, Caur_0649, Caur_0716, Caur_0882, Caur_0944, Caur_1090, Caur_1091, Caur_1093, Caur_1233, Caur_1244, Caur_1514, Caur_1563, Caur_1602, Caur_1803, Caur_1909, Caur_2156, Caur_2157, Caur_2158, Caur_2159, Caur_2160, Caur_2161, Caur_2162, Caur_2163, Caur_2164, Caur_2165, Caur_2166, Caur_2167, Caur_2168, Caur_2169, Caur_2170, Caur_2171, Caur_2172, Caur_2173, Caur_2174, Caur_2337, Caur_2531, Caur_2532, Caur_2635, Caur_2636, Caur_2757, Caur_2858, Caur_3115, Caur_3300, Caur_3397
Mixed, incl. Peptidase S8/S53 domain, and Pectin lyase fold/virulence factor: Caur_0080, Caur_0267, Caur_0269, Caur_0294, Caur_0296, Caur_0297, Caur_0298, Caur_0369, Caur_0648, Caur_0649, Caur_0716, Caur_0882, Caur_0944, Caur_1090, Caur_1091, Caur_1093, Caur_1233, Caur_1244, Caur_1514, Caur_1563, Caur_1602, Caur_1803, Caur_1909, Caur_2337, Caur_2531, Caur_2532, Caur_2635, Caur_2636, Caur_2757, Caur_2858, Caur_3115, Caur_3300, Caur_3397
Mixed, incl. Tricorn protease C1 domain, and Pectin lyase fold/virulence factor: Caur_0080, Caur_0267, Caur_0269, Caur_0294, Caur_0296, Caur_0297, Caur_0298, Caur_0369, Caur_0882, Caur_0944, Caur_1090, Caur_1091, Caur_1093, Caur_1244, Caur_1514, Caur_1803, Caur_2531, Caur_2532, Caur_2757, Caur_2858, Caur_3115, Caur_3300
Mixed, incl. Tricorn protease C1 domain, and SGNH hydrolase superfamily: Caur_0080, Caur_0369, Caur_0882, Caur_0944, Caur_1090, Caur_1091, Caur_1093, Caur_1244, Caur_1514, Caur_1803, Caur_2531, Caur_2532, Caur_2757, Caur_2858, Caur_3115, Caur_3300
